RTN4RL2: predicted functional interactions
Reactome functional interaction network. Organism: Homo sapiens.

- RTN4RL2 has a predicted functional interaction (classifier score) with RTN4RL1 (0.91).